Propanoate metabolism - Fervidobacterium riparium
KEGG pathway frr00640
Organism: Fervidobacterium riparium (Prokaryotes > Bacteria > Thermotogota > Fervidobacterium)
Projected from a reference pathway through KEGG orthologs, so not all of it need apply to this organism.
Class: Metabolism > Carbohydrate metabolism

Propanoyl-CoA metabolism, propanoyl-CoA => succinyl-CoA (module M00741, partly present)
Step 1: Propanoyl-CoA => (S)-Methylmalonyl-CoA. Reaction R01859. No gene is listed for this step.
Step 2: (S)-Methylmalonyl-CoA <=> (R)-Methylmalonyl-CoA. (R)-Methylmalonyl-CoA <=> (S)-Methylmalonyl-CoA (R02765, EC 5.1.99.1). Catalysed by methylmalonyl-CoA/ethylmalonyl-CoA epimerase: IB67_03425.
Step 3: (R)-Methylmalonyl-CoA <=> Succinyl-CoA (R00833, EC 5.4.99.2). Catalysed by methylmalonyl-CoA mutase, N-terminal domain: IB67_00205; methylmalonyl-CoA mutase, C-terminal domain: IB67_03490.

Further reactions
- Propanoyl-CoA <=> Propenoyl-CoA. Electron-transferring flavoprotein + Propanoyl-CoA <=> Reduced electron-transferring flavoprotein + Propenoyl-CoA (R04432, EC 1.3.8.1). Catalysed by butyryl-CoA dehydrogenase: IB67_08635.
- Propanoyl-CoA => 2-Oxobutanoate. 2 Oxidized ferredoxin + 2-Oxobutanoate + CoA <=> 2 Reduced ferredoxin + Propanoyl-CoA + CO2 + 2 H+ (R01199, EC 1.2.7.1). Catalysed by pyruvate ferredoxin oxidoreductase alpha subunit: porA (IB67_08380); pyruvate ferredoxin oxidoreductase beta subunit: IB67_08385; pyruvate ferredoxin oxidoreductase delta subunit: IB67_08375; pyruvate ferredoxin oxidoreductase gamma subunit: IB67_08370.
- Propanoyl phosphate <=> Propanoyl-CoA. Propanoyl-CoA + Orthophosphate <=> Propanoyl phosphate + CoA (R00921, EC 2.3.1.8). Catalysed by putative phosphotransacetylase: IB67_03555.
- Enzyme N6-(dihydrolipoyl)lysine => Enzyme N6-(lipoyl)lysine. Enzyme N6-(dihydrolipoyl)lysine + NAD+ <=> Enzyme N6-(lipoyl)lysine + NADH + H+ (R07618, EC 1.8.1.4). Catalysed by dihydrolipoyl dehydrogenase: IB67_01990.
- Propanoate <=> Propanoyl phosphate. ATP + Propanoate <=> ADP + Propanoyl phosphate (R01353, EC 2.7.2.1). Catalysed by acetate kinase: IB67_09670.
- Succinate <=> Succinyl-CoA. ATP + Succinate + CoA <=> ADP + Orthophosphate + Succinyl-CoA (R00405, EC 6.2.1.5). Catalysed by succinyl-CoA synthetase alpha subunit: IB67_06575; succinyl-CoA synthetase beta subunit: IB67_06580.
- 2-Hydroxybutanoic acid <=> 2-Oxobutanoate. 2-Hydroxybutanoic acid + NAD+ <=> 2-Oxobutanoate + NADH + H+ (R01000, EC 1.1.1.27). Catalysed by L-lactate dehydrogenase: IB67_07290.
- Glycerone phosphate => Methylglyoxal. Glycerone phosphate <=> Methylglyoxal + Orthophosphate (R01016, EC 4.2.3.3). Catalysed by methylglyoxal synthase: IB67_01355.

Compounds on the reference map, across all species
Acetyl-CoA; Succinate; Thiamin diphosphate; Malonyl-CoA; Succinyl-CoA; beta-Alanine; Propanoyl-CoA; 2-Oxobutanoate; Glycerone phosphate; Propanoate; (S)-Lactate; 3-Oxopropanoate; (S)-Lactaldehyde; Propanal; Acrylic acid; Methylglyoxal; Propane-1,2-diol; (S)-Methylmalonyl-CoA; Propynoate; Lactoyl-CoA; Propenoyl-CoA; 3-Hydroxypropanoate; (R)-Methylmalonyl-CoA; Methylmalonate; 2-Methylcitrate; beta-Alanyl-CoA; Propanoyl phosphate; (Z)-But-2-ene-1,2,3-tricarboxylate; (2S,3R)-3-Hydroxybutane-1,2,3-tricarboxylate; Hydroxyacetone; 3-Hydroxypropionyl-CoA; Propane-1-ol; Propionyladenylate; 2-Hydroxybutanoic acid; 3-Oxopropionyl-CoA; (S)-Methylmalonate semialdehyde; Enzyme N6-(lipoyl)lysine; Enzyme N6-(dihydrolipoyl)lysine; 2-(alpha-Hydroxypropyl)thiamine diphosphate; Enzyme N6-(S-propyldihydrolipoyl)lysine; 2-Methyl-trans-aconitate

Related pathways
- Glycolysis / Gluconeogenesis; Citrate cycle (TCA cycle); Glycine, serine and threonine metabolism; Cysteine and methionine metabolism; Valine, leucine and isoleucine degradation; beta-Alanine metabolism; Pyruvate metabolism; Pantothenate and CoA biosynthesis
